Organism: Rhodobacter sphaeroides 2.4.1
Source: GCF_000012905Cyc 28.1 (computationally predicted pathway/genome database)

Reactions in order:
1. ATP + L-methionine + H2O => S-adenosyl-L-methionine + phosphate + diphosphate (EC 2.5.1.6)
   enzyme: methionine adenosyltransferase, encoded by metK (RSP_3595)

Genes (1): metK

This is the pathway S-adenosyl-L-methionine biosynthesis

Identifier: SAM-PWY
Synonyms: S-adenosylmethionine biosynthesis
Pathway class: S-adenosyl-L-methionine Biosynthesis
Evidence: computational
